# Lysosome - Loigolactobacillus coryniformis subsp. torquens
KEGG pathway lcy04142
Organism: Loigolactobacillus coryniformis subsp. torquens (Prokaryotes > Bacteria > Bacilli > Loigolactobacillus)
The steps and any description are KEGG's general ones. This genome's genes are matched to them by orthology.
Class: Cellular Processes > Transport and catabolism

Lysosomes are membrane-delimited organelles in animal cells serving as the cell's main digestive compartment to which all sorts of macromolecules are delivered for degradation. They contain more than 40 hydrolases in an acidic environment (pH of about 5). After synthesis in the ER, lysosomal enzymes are decorated with mannose-6-phosphate residues, which are recognized by mannose-6-phosphate receptors in the trans-Golgi network. They are packaged into clathrin-coated vesicles and are transported to late endosomes. Substances for digestion are acquired by the lysosomes via a series of processes including endocytosis, phagocytosis, and autophagy.

Genes:
* LC20004_10810: hypothetical protein [K24915]
* LC20004_13510: hypothetical protein [K24915]
* LC20004_01860: N(4)-(beta-N-acetylglucosaminyl)-L-asparaginase [K01444; EC 3.5.1.26]
